Organism: Streptomyces nodosus. Proteins placed by automatic annotation (unreviewed entries).

Sub-pathway: L-glutamate 5-semialdehyde from L-glutamate
Step 1 of 2: glutamate 5-kinase (EC 2.7.2.11). Genes: proB (SNOD_11755, A0A0B5DBM6)
  L-glutamate + ATP = L-glutamyl 5-phosphate + ADP [RHEA:14877]
Step 2 of 2: glutamate-5-semialdehyde dehydrogenase (EC 1.2.1.41). Genes: proA (SNOD_11745, A0A0B5DKY5)
  L-glutamate 5-semialdehyde + phosphate + NADP(+) = L-glutamyl 5-phosphate + NADPH + H(+) [RHEA:19541]

Sub-pathway: L-proline from L-glutamate 5-semialdehyde
Step 1 of 1: pyrroline-5-carboxylate reductase (EC 1.5.1.2). Genes: proC (SNOD_18850, A0A0B5DL04)
  L-proline + NADP(+) = (S)-1-pyrroline-5-carboxylate + NADPH + 2 H(+) [RHEA:14109]
  L-proline + NAD(+) = (S)-1-pyrroline-5-carboxylate + NADH + 2 H(+) [RHEA:14105]

Not placed at a step:
Other members. Genes: rocD (SNOD_05455, A0A0B5DGF0), rocD1 (SNOD_20340, A0A0B5DPX4)

Pathway: L-proline biosynthesis (amino-acid biosynthesis) in Streptomyces nodosus.
